Bacillus anthracis Ames_BA1004
==============================

Carbohydrate-active enzymes of this genome, by CAZy family (locus or protein name [GenBank protein]).
Taxonomy ID: 1392
Lineage: cellular organisms; Bacteria; Bacillati; Bacillota; Bacilli; Caryophanales; Bacillaceae; Bacillus; Bacillus cereus group
Glycoside Hydrolases (GH) in 30 proteins; GlycosylTransferases (GT) in 48 proteins; Carbohydrate Esterases (CE) in 12 proteins; Auxiliary Activitys (AA) in 2 proteins; Carbohydrate-Binding Modules (CBM) in 15 proteins

GH4 (1): BF25_5109 [AJH94525.1]
GH8 (1): BF25_2161 [AJH93254.1]
GH13 (5): BF25_4400 (GsJ) [AJH95741.1]; BF25_3611 [AJH92926.1]; BF25_684 (MalL) [AJH93386.1]; BF25_1336 (AmyS) [AJH96437.1]; BF25_4123 (TreC) [AJH91691.1]
GH18 (2): BF25_1399 (fragment) [AJH92616.1]; BF25_1049 [AJH93286.1]
GH18+CBM2 (1): BF25_4386 [AJH92746.1]
GH18+GT2+CE4 (1): BF25_1400 (fragment) [AJH93324.1]
GH23 (3): BF25_5613 [AJH91434.1]; BF25_5870 [AJH91325.1]; BF25_3092 [AJH92813.1]
GH25 (3): BF25_4286 [AJH92747.1]; BF25_2033 [AJH93087.1]; BF25_1381 [AJH96946.1]
GH32 (1): BF25_3980 [AJH96728.1]
GH73 (1): BF25_2987 [AJH94281.1]
GH113 (1): BF25_1548 [AJH94727.1]
GH126 (1): BF25_5095 [AJH96745.1]
GH170 (3): BF25_3912 [AJH96589.1]; BF25_3946 [AJH94635.1]; BF25_3940 [AJH93252.1]
GHnc (1): BF25_2840 [AJH95003.1]
GT1 (2): BF25_2194 [AJH94493.1]; BF25_2729 [AJH96844.1]
GT2 (11): BF25_3183 [AJH91756.1]; BF25_2543 [AJH92300.1]; BF25_1396 (fragment) [AJH93988.1]; BF25_3561 [AJH92391.1]; BF25_5788 [AJH91409.1]; BF25_4877 [AJH92928.1]; BF25_4883 [AJH93191.1]; BF25_3104 (fragment) [AJH93491.1]; BF25_3098 (fragment) [AJH95113.1]; BF25_3557 [AJH93918.1]; BF25_4500 (fragment) [AJH94874.1]
GT2+GT2 (6): BF25_4265 [AJH92624.1]; BF25_1827 [AJH93307.1]; BF25_4269 [AJH92986.1]; BF25_1829 [AJH96339.1]; BF25_1832 [AJH91723.1]; BF25_1307 [AJH94497.1]
GT4 (7): BF25_4890 [AJH94223.1]; BF25_5039 (fragment) [AJH94822.1]; BF25_4499 [AJH96578.1]; BF25_5036 [AJH94320.1]; BF25_5037 [AJH93861.1]; BF25_5537 [AJH96540.1]; BF25_3238 (BshA) [AJH92044.1]
GT4+GT4 (1): BF25_5040 (fragment) [AJH92605.1]
GT5 (1): BF25_5432 (GlgA) [AJH92109.1]
GT26 (2): BF25_4891 [AJH93604.1]; BF25_1974 [AJH96417.1]
GT28 (3): BF25_4262 (UgtP) [AJH91604.1]; BF25_860 (MurG) [AJH91600.1]; BF25_449 (MurG) [AJH91630.1]
GT35 (1): BF25_5433 (GlgP) [AJH92526.1]
GT51 (6): BF25_3319 [AJH95215.1]; BF25_3692 [AJH95130.1]; BF25_2479 [AJH92815.1]; BF25_3224 [AJH92630.1]; BF25_4939 [AJH94145.1]; BF25_4213 [AJH93647.1]
GT119 (4): BF25_859 (FtsW) [AJH94376.1]; BF25_752 [AJH93563.1]; BF25_542 [AJH92720.1]; BF25_3562 [AJH94203.1]
GT121 (1): BF25_3184 [AJH94557.1]
GTnc (2): BF25_1311 (fragment) [AJH95828.1]; BF25_3100 [AJH92552.1]
CE4 (9): BF25_2968 [AJH95757.1]; BF25_2835 [AJH95028.1]; BF25_2848 [AJH91881.1]; BF25_964 [AJH95869.1]; BF25_5114 [AJH96563.1]; BF25_1216 (PdaB) [AJH95768.1]; BF25_1907 [AJH96070.1]; BF25_4346 (PdaA) [AJH93281.1]; BF25_4657 (PdaB) [AJH96829.1]
CE9 (1): BF25_642 (NagA) [AJH94389.1]
CE14 (1): BF25_3239 (Bshb1) [AJH94429.1]
AA10 (1): BF25_2012 (CbP) [AJH95045.1]
AA10+CBM5 (1): BF25_2044 [AJH93742.1]
CBM34+GH13 (1): BF25_685 (NplT) [AJH96079.1]
CBM41+CBM48+GH13 (1): BF25_2107 (PulA) [AJH92043.1]
CBM48+GH13 (1): BF25_5429 (GlgB) [AJH94833.1]
CBM50 (4): BF25_3287 [AJH94540.1]; BF25_3294 [AJH95476.1]; BF25_276 (SafA) [AJH94887.1]; BF25_243 (SpoviD) [AJH96798.1]
CBM50+CBM50 (1): BF25_1013 [AJH93747.1]
CBM50+CBM50+GH18 (1): BF25_1226 [AJH94853.1]
CBM68+CBM48+GH13 (1): BF25_5595 (PulA) [AJH96259.1]
CBM92 (1): BF25_1582 [AJH93982.1]